A KEGG organism pathway
Organism: Methanobacterium lacus (Prokaryotes > Archaea > Methanobacteriota > Methanobacterium)
The steps and any description are KEGG's general ones. This genome's genes are matched to them by orthology.

Genes
Metbo_1103: UvrABC system protein A [K03701]
Metbo_1104: UvrABC system protein B [K03702]
Metbo_1143: UvrABC system protein C [K03703]
Metbo_1642: UvrD/REP helicase [K03657; EC 5.6.2.4]
Metbo_1561: UvrD/REP helicase [K03657; EC 5.6.2.4]
Metbo_0167: Replication factor-A domain protein [K07466]
Metbo_0205: DNA polymerase sliding clamp [K04802]
Metbo_2463: DNA ligase [K10747; EC 6.5.1.1, 6.5.1.6, 6.5.1.7]

Name of this pathway: Nucleotide excision repair - Methanobacterium lacus
KEGG pathway mel03420
Class: Genetic Information Processing > Replication and repair

Nucleotide excision repair (NER) is a mechanism to recognize and repair bulky DNA damage caused by compounds, environmental carcinogens, and exposure to UV-light. In humans hereditary defects in the NER pathway are linked to at least three diseases: xeroderma pigmentosum (XP), Cockayne syndrome (CS), and trichothiodystrophy (TTD). The repair of damaged DNA involves at least 30 polypeptides within two different sub-pathways of NER known as transcription-coupled repair (TCR-NER) and global genome repair (GGR-NER). TCR refers to the expedited repair of lesions located in the actively transcribed strand of genes by RNA polymerase II (RNAP II). In GGR-NER the first step of damage recognition involves XPC-hHR23B complex together with XPE complex (in prokaryotes, uvrAB complex). The following steps of GGR-NER and TCR-NER are similar.

Related pathways
RNA polymerase
